Pinene, camphor and geraniol degradation - Desulfosporosinus meridiei
KEGG pathway dmi00907
Organism: Desulfosporosinus meridiei (Prokaryotes > Bacteria > Clostridia > Desulfosporosinus)
Projected from a reference pathway through KEGG orthologs, so not all of it need apply to this organism.
Class: Metabolism > Metabolism of terpenoids and polyketides

Reactions:
  7-Methyl-3-oxo-6-octenoyl-CoA => 5-Methylhex-4-enoyl-CoA. 7-Methyl-3-oxo-6-octenoyl-CoA + CoA <=> 5-Methylhex-4-enoyl-CoA + Acetyl-CoA (R08091, EC 2.3.1.16). Catalysed by acetyl-CoA acyltransferase: Desmer_0875, Desmer_1517, Desmer_3069.
  5-Methyl-3-oxo-4-hexenoyl-CoA => 3-Methylcrotonyl-CoA. 5-Methyl-3-oxo-4-hexenoyl-CoA + CoA <=> 3-Methylcrotonyl-CoA + Acetyl-CoA (R08095, EC 2.3.1.16). Catalysed by acetyl-CoA acyltransferase: Desmer_0875, Desmer_1517, Desmer_3069.
